Organism: Pseudaminobacter salicylatoxidans. Proteins placed by automatic annotation (unreviewed entries).

Sub-pathway: L-seryl-tRNA(Sec) from L-serine and tRNA(Sec)
Step 1 of 1: serine--tRNA ligase (EC 6.1.1.11). Genes: serS (C7441_11515, A0A316BZP1)
  tRNA(Sec) + L-serine + ATP = L-seryl-tRNA(Sec) + AMP + diphosphate + H(+) [RHEA:42580]
  tRNA(Ser) + L-serine + ATP = L-seryl-tRNA(Ser) + AMP + diphosphate + H(+) [RHEA:12292]

Pathway: selenocysteinyl-tRNA(Sec) biosynthesis (aminoacyl-trna biosynthesis) in Pseudaminobacter salicylatoxidans.
